Organism: Dehalococcoides mccartyi 195. Proteins placed by automatic annotation (unreviewed entries).

Sub-pathway: S-methyl-5-thio-alpha-D-ribose 1-phosphate from S-methyl-5'-thioadenosine (phosphorylase route)
Step 1 of 1: S-methyl-5'-thioadenosine phosphorylase (EC 2.4.2.28). Genes: mtaP (DET0517, Q3Z938)
  S-methyl-5'-thioadenosine + phosphate = 5-(methylsulfanyl)-alpha-D-ribose 1-phosphate + adenine [RHEA:11852]

Pathway: L-methionine biosynthesis via salvage pathway (amino-acid biosynthesis) in Dehalococcoides mccartyi 195.
